Organism: Nephromyces sp. MMRI. Proteins placed by automatic annotation (unreviewed entries).

Other members. Genes: A0A3Q8UCC3

Pathway: glycerol degradation via glycerol kinase pathway (polyol metabolism) in Nephromyces sp. MMRI.
